(R)-pantothenate biosynthesis in Leptospira weilii serovar Ranarum str. ICFT

Class: Cofactor biosynthesis. Proteins placed by automatic annotation (unreviewed entries).

Sub-pathway: (R)-pantoate from 3-methyl-2-oxobutanoate
Step 1 of 2: 3-methyl-2-oxobutanoate hydroxymethyltransferase (EC 2.1.2.11). Genes: panB (LEP1GSC060_2679, N1WPV0)
  (6R)-5,10-methylene-5,6,7,8-tetrahydrofolate + 3-methyl-2-oxobutanoate + H2O = 2-dehydropantoate + (6S)-5,6,7,8-tetrahydrofolate [RHEA:11824]
Step 2 of 2: 2-dehydropantoate 2-reductase (EC 1.1.1.169). Genes: LEP1GSC060_1138 (N1WNU2)
  (R)-pantoate + NADP(+) = 2-dehydropantoate + NADPH + H(+) [RHEA:16233]

Sub-pathway: beta-alanine from L-aspartate
Step 1 of 1: aspartate 1-decarboxylase (EC 4.1.1.11). Genes: panD (LEP1GSC060_1452, N1W7X9)
  L-aspartate + H(+) = beta-alanine + CO2 [RHEA:19497]

Sub-pathway: (R)-pantothenate from (R)-pantoate and beta-alanine
Step 1 of 1: pantoate--beta-alanine ligase (AMP-forming) (EC 6.3.2.1). Genes: panC (LEP1GSC060_0009, N1WUT9)
  (R)-pantoate + beta-alanine + ATP = (R)-pantothenate + AMP + diphosphate + H(+) [RHEA:10912]
